A KEGG organism pathway
Organism: Streptomyces nigra (Prokaryotes > Bacteria > Actinomycetota > Streptomyces)
The steps and any description are KEGG's general ones. This genome's genes are matched to them by orthology.
Only part of this genome's gene assignments is listed here.

Reaction sequence 1
Step 1: L-Aspartate => 4-Phospho-L-aspartate. ATP + L-Aspartate <=> ADP + 4-Phospho-L-aspartate (R00480, EC 2.7.2.4). Catalysed by aspartate kinase: DC008_18740.
Step 2: 4-Phospho-L-aspartate => L-Aspartate 4-semialdehyde. L-Aspartate 4-semialdehyde + Orthophosphate + NADP+ <=> 4-Phospho-L-aspartate + NADPH + H+ (R02291, EC 1.2.1.11). Catalysed by aspartate-semialdehyde dehydrogenase: DC008_11590, DC008_18745.
Step 3: L-Aspartate 4-semialdehyde => (2S,4S)-4-Hydroxy-2,3,4,5-tetrahydrodipicolinate. L-Aspartate 4-semialdehyde + Pyruvate <=> (2S,4S)-4-Hydroxy-2,3,4,5-tetrahydrodipicolinate + H2O (R10147, EC 4.3.3.7). Catalysed by 4-hydroxy-tetrahydrodipicolinate synthase: dapA (DC008_07760), DC008_25880.
Step 4: (2S,4S)-4-Hydroxy-2,3,4,5-tetrahydrodipicolinate => 2,3,4,5-Tetrahydrodipicolinate. 2,3,4,5-Tetrahydrodipicolinate + NAD+ + H2O <=> (2S,4S)-4-Hydroxy-2,3,4,5-tetrahydrodipicolinate + NADH + H+ (R04198, EC 1.17.1.8). Catalysed by 4-hydroxy-tetrahydrodipicolinate reductase: DC008_25855. Alternatively: 2,3,4,5-Tetrahydrodipicolinate + NADP+ + H2O <=> (2S,4S)-4-Hydroxy-2,3,4,5-tetrahydrodipicolinate + NADPH + H+ (R04199, EC 1.17.1.8). Catalysed by 4-hydroxy-tetrahydrodipicolinate reductase: DC008_25855.
Step 5: 2,3,4,5-Tetrahydrodipicolinate => N-Succinyl-2-L-amino-6-oxoheptanedioate. Succinyl-CoA + 2,3,4,5-Tetrahydrodipicolinate + H2O <=> CoA + N-Succinyl-2-L-amino-6-oxoheptanedioate (R04365, EC 2.3.1.117). Catalysed by 2,3,4,5-tetrahydropyridine-2,6-dicarboxylate N-succinyltransferase: dapD (DC008_07790).
Step 6: N-Succinyl-2-L-amino-6-oxoheptanedioate <=> N-Succinyl-LL-2,6-diaminoheptanedioate. N-Succinyl-LL-2,6-diaminoheptanedioate + 2-Oxoglutarate <=> N-Succinyl-2-L-amino-6-oxoheptanedioate + L-Glutamate (R04475, EC 2.6.1.17). Catalysed by acetylornithine/N-succinyldiaminopimelate aminotransferase: DC008_05910; N-succinyldiaminopimelate aminotransferase: DC008_18520.
Step 7: N-Succinyl-LL-2,6-diaminoheptanedioate => LL-2,6-Diaminoheptanedioate. N-Succinyl-LL-2,6-diaminoheptanedioate + H2O <=> Succinate + LL-2,6-Diaminoheptanedioate (R02734, EC 3.5.1.18). Catalysed by succinyl-diaminopimelate desuccinylase: DC008_22750.
Step 8: LL-2,6-Diaminoheptanedioate <=> meso-2,6-Diaminoheptanedioate (R02735, EC 5.1.1.7). Catalysed by diaminopimelate epimerase: DC008_26145.
Step 9: meso-2,6-Diaminoheptanedioate => L-Lysine. meso-2,6-Diaminoheptanedioate <=> L-Lysine + CO2 (R00451, EC 4.1.1.20). Catalysed by diaminopimelate decarboxylase: DC008_13870, lysA (DC008_23905).

Further reactions
N6-(L-1,3-Dicarboxypropyl)-L-lysine <=> L-Lysine. N6-(L-1,3-Dicarboxypropyl)-L-lysine + NAD+ + H2O <=> L-Lysine + 2-Oxoglutarate + NADH + H+ (R00715, EC 1.5.1.7). Catalysed by saccharopine dehydrogenase (NAD+, L-lysine forming): DC008_29075.
meso-2,6-Diaminoheptanedioate => UDP-N-acetylmuramoyl-L-alanyl-gamma-D-glutamyl-meso-2,6-diaminopimelate. ATP + UDP-N-acetylmuramoyl-L-alanyl-D-glutamate + meso-2,6-Diaminoheptanedioate <=> ADP + Orthophosphate + UDP-N-acetylmuramoyl-L-alanyl-gamma-D-glutamyl-meso-2,6-diaminopimelate (R02788, EC 6.3.2.13). Catalysed by UDP-N-acetylmuramoyl-L-alanyl-D-glutamate--2,6-diaminopimelate ligase: DC008_08815.
UDP-N-acetylmuramoyl-L-alanyl-gamma-D-glutamyl-meso-2,6-diaminopimelate => UDP-N-acetylmuramoyl-L-alanyl-D-glutamyl-6-carboxy-L-lysyl-D-alanyl-D-alanine. ATP + UDP-N-acetylmuramoyl-L-alanyl-gamma-D-glutamyl-meso-2,6-diaminopimelate + D-Alanyl-D-alanine <=> ADP + Orthophosphate + UDP-N-acetylmuramoyl-L-alanyl-D-glutamyl-6-carboxy-L-lysyl-D-alanyl-D-alanine (R04617, EC 6.3.2.10). Catalysed by UDP-N-acetylmuramoyl-tripeptide--D-alanyl-D-alanine ligase: DC008_08810.
L-Homoserine <=> L-Aspartate 4-semialdehyde. L-Homoserine + NAD+ <=> L-Aspartate 4-semialdehyde + NADH + H+ (R01773, EC 1.1.1.3). Catalysed by homoserine dehydrogenase: DC008_23910.
L-Homoserine <=> L-Aspartate 4-semialdehyde. L-Homoserine + NADP+ <=> L-Aspartate 4-semialdehyde + NADPH + H+ (R01775, EC 1.1.1.3). Catalysed by homoserine dehydrogenase: DC008_23910.

Name of this pathway: Lysine biosynthesis - Streptomyces nigra
KEGG pathway snz00300
Class: Metabolism > Amino acid metabolism

Modules complete in this genome
Lysine biosynthesis, succinyl-DAP pathway, aspartate => lysine (M00016)
